A KEGG organism pathway
Organism: Capra hircus (goat) (Eukaryotes > Animals > Mammals > Artiodactyla)
Genes are placed on KEGG's reference pathway by orthology. The organism may not use every step.

Interactions and regulation (reference wiring, genes placed by orthology):
  Key: -> activation, -| inhibition, => induced expression, =| repressed expression, --- binding, -+- dissociation, ..> indirect effect, -/- lost interaction, ... state change.
  NOS1 is linked to GUCY1A2 group (GUCY1A2, GUCY1A1, GUCY1B1, 102182418 [GUCY1B]) and HRAS/KRAS/NRAS via Nitric oxide
  HRAS/KRAS/NRAS -> BRAF/RAF1/ARAF
  BRAF/RAF1/ARAF -> MAP2K1/MAP2K2
  MAP2K1/MAP2K2 -> MAPK1/MAPK3
  MAPK1/MAPK3 -> PLA2G4F group (PLA2G4F, PLA2G4D, PLA2G4E, PLA2G4A, 102175216 [PLA2G4])
  PLA2G4F group is linked to PRKCA/PRKCB/PRKCG via Arachidonate
  PRKCA/PRKCB/PRKCG is linked to CACNA1A via Calcium cation
  CACNA1A is linked to Calcium cation via PRKCA/PRKCB/PRKCG
  GUCY1A2 group is linked to PRKG1/PRKG2 via 3',5'-Cyclic GMP
  PRKG1/PRKG2 -> PPP1R17
  PPP1R17 -| PPP2R1B group (PPP2R1B, PPP2R1A, PPP2CA, PPP2CB, 108637886 [PPP2C])
  PPP2R1B group -| MAP2K1/MAP2K2; MAPK1/MAPK3; PRKCA/PRKCB/PRKCG
  GRID2 is linked to L-Glutamate (relation type not given)
  GNA12 group (GNA12, GNAO1, GNAZ, GNAI2, GNAI1, GNAI3, GNA13, 102188874 [GNAS], 108633189 [GNAS]) -> PLA2G4F group
  GNA11/102189950 [GNAQ] -> PLCB1 group (PLCB1, PLCB4, PLCB2, PLCB3)
  PLCB1 group is linked to PRKCA/PRKCB/PRKCG via Diacylglycerol
  PLCB1 group is linked to ITPR1/ITPR2/ITPR3 via D-myo-Inositol 1,4,5-trisphosphate
  GRIA1/GRIA2/GRIA3 is linked to L-Glutamate (relation type not given)
  GRIA1/GRIA2/GRIA3 -> LYN
  LYN -> PRKCA/PRKCB/PRKCG
  RYR1 is linked to Calcium cation and CACNA1A via PRKCA/PRKCB/PRKCG
  CRH -> CRHR1
  CRHR1 -> GNA12 group
  IGF1 -> IGF1R
  IGF1R -> GNA12 group

Genes:
  NOS1 (102185490): nitric oxide synthase, brain [K13240; EC 1.14.13.39]
  GUCY1A2 (102184168): guanylate cyclase soluble subunit alpha-2 [K12318; EC 4.6.1.2]
  GUCY1A1 (102169692): guanylate cyclase soluble subunit alpha-3 [K12318; EC 4.6.1.2]
  102182418: LOW QUALITY PROTEIN: guanylate cyclase soluble subunit beta-2 [K12319; EC 4.6.1.2]
  GUCY1B1 (102169406): guanylate cyclase soluble subunit beta-1 [K12319; EC 4.6.1.2]
  PRKG1 (102182753): cGMP-dependent protein kinase 1 isoform X2 [K07376; EC 2.7.11.12]
  PRKG2 (102172135): cGMP-dependent protein kinase 2 [K19477; EC 2.7.11.12]
  PPP1R17 (102183126): protein phosphatase 1 regulatory subunit 17 [K08067]
  PPP2R1B (102170070): serine/threonine-protein phosphatase 2A 65 kDa regulatory subunit A beta isoform isoform X1 [K03456]
  PPP2R1A (102182533): serine/threonine-protein phosphatase 2A 65 kDa regulatory subunit A alpha isoform [K03456]
  PPP2CA (102175016): serine/threonine-protein phosphatase 2A catalytic subunit alpha isoform [K04382; EC 3.1.3.16]
  108637886: serine/threonine-protein phosphatase 2A catalytic subunit beta isoform [K04382; EC 3.1.3.16]
  PPP2CB (102182013): serine/threonine-protein phosphatase 2A catalytic subunit beta isoform [K04382; EC 3.1.3.16]
  HRAS (102186668): GTPase HRas isoform X1 [K02833]
  KRAS (102172519): GTPase KRas isoform X1 [K07827]
  NRAS (102187180): GTPase NRas [K07828]
  ARAF (102169370): serine/threonine-protein kinase A-Raf isoform X1 [K08845; EC 2.7.11.1]
  BRAF (102174360): serine/threonine-protein kinase B-raf isoform X1 [K04365; EC 2.7.11.1]
  RAF1 (108638619): RAF proto-oncogene serine/threonine-protein kinase [K04366; EC 2.7.11.1]
  MAP2K1 (102190520): dual specificity mitogen-activated protein kinase kinase 1 isoform X4 [K04368; EC 2.7.12.2]
  MAP2K2 (102175285): dual specificity mitogen-activated protein kinase kinase 2 [K04369; EC 2.7.12.2]
  MAPK1 (102186040): mitogen-activated protein kinase 1 [K04371; EC 2.7.11.24]
  MAPK3 (102188824): mitogen-activated protein kinase 3 [K04371; EC 2.7.11.24]
  GRID2 (102191781): glutamate receptor ionotropic, delta-2 [K05207]
  GNAI2 (100860765): guanine nucleotide-binding protein G(i) subunit alpha-2 [K04630]
  GNAI1 (102185804): guanine nucleotide-binding protein G(i) subunit alpha-1 [K04630]
  GNAI3 (108635583): guanine nucleotide-binding protein G(k) subunit alpha [K04630]
  GNAO1 (102186145): guanine nucleotide-binding protein G(o) subunit alpha isoform X1 [K04534]
  GNAZ (106501838): guanine nucleotide-binding protein G(z) subunit alpha [K04535]
  102188874: guanine nucleotide-binding protein G(s) subunit alpha [K04632]
  108633189: guanine nucleotide-binding protein G(s) subunit alpha [K04632]
  GNA12 (102185175): guanine nucleotide-binding protein subunit alpha-12 isoform X1 [K04346]
  GNA13 (102170818): guanine nucleotide-binding protein subunit alpha-13 [K04639]
  PLA2G4F (102188141): cytosolic phospholipase A2 zeta isoform X1 [K16342; EC 3.1.1.4]
  PLA2G4D (102187867): cytosolic phospholipase A2 delta [K16342; EC 3.1.1.4]
  PLA2G4E (102187595): cytosolic phospholipase A2 epsilon isoform X1 [K16342; EC 3.1.1.4]
  102175216: cytosolic phospholipase A2 beta isoform X1 [K16342; EC 3.1.1.4]
  PLA2G4A (102178930): cytosolic phospholipase A2 isoform X1 [K16342; EC 3.1.1.4]
  PRKCA (102180890): protein kinase C alpha type [K02677; EC 2.7.11.13]
  PRKCB (102172114): protein kinase C beta type isoform X2 [K19662; EC 2.7.11.13]
  PRKCG (102175984): protein kinase C gamma type [K19663; EC 2.7.11.13]
  102189950: guanine nucleotide-binding protein G(q) subunit alpha [K04634]
  GNA11 (102177328): guanine nucleotide-binding protein subunit alpha-11 [K04635]
  PLCB1 (102188148): 1-phosphatidylinositol 4,5-bisphosphate phosphodiesterase beta-1 isoform X1 [K05858; EC 3.1.4.11]
  PLCB4 (102180505): 1-phosphatidylinositol 4,5-bisphosphate phosphodiesterase beta-4 isoform X1 [K05858; EC 3.1.4.11]
  PLCB2 (102169966): 1-phosphatidylinositol 4,5-bisphosphate phosphodiesterase beta-2 isoform X1 [K05858; EC 3.1.4.11]
  PLCB3 (102189653): 1-phosphatidylinositol 4,5-bisphosphate phosphodiesterase beta-3 [K05858; EC 3.1.4.11]
  GRIA1 (102171059): glutamate receptor 1 isoform X3 [K05197]
  GRIA2 (102168378): glutamate receptor 2 isoform X1 [K05198]
  GRIA3 (102169266): glutamate receptor 3 [K05199]
  LYN (102184639): tyrosine-protein kinase Lyn isoform X1 [K05854; EC 2.7.10.2]
  CACNA1A (102168441): voltage-dependent P/Q-type calcium channel subunit alpha-1A isoform X1 [K04344]
  ITPR1 (102188092): inositol 1,4,5-trisphosphate receptor type 1 isoform X1 [K04958]
  ITPR2 (102170858): inositol 1,4,5-trisphosphate receptor type 2 [K04959]
  ITPR3 (102184768): inositol 1,4,5-trisphosphate receptor type 3 [K04960]
  RYR1 (102179229): ryanodine receptor 1 isoform X1 [K04961]
  CRH (102171263): corticoliberin [K05256]
  CRHR1 (102191647): corticotropin-releasing factor receptor 1 [K04578]
  IGF1 (100860838): insulin-like growth factor I precursor [K05459]
  IGF1R (100861165): insulin-like growth factor 1 receptor [K05087; EC 2.7.10.1]

Compounds on the reference map, across all species:
L-Glutamate; Calcium cation; Diacylglycerol; Arachidonate; Nitric oxide; 1,2-Diacyl-sn-glycerol; 3',5'-Cyclic GMP; D-myo-Inositol 1,4,5-trisphosphate; Sodium cation

Name of this pathway: Long-term depression - Capra hircus (goat)
KEGG pathway chx04730
Class: Organismal Systems > Nervous system

Cerebellar long-term depression (LTD), thought to be a molecular and cellular basis for cerebellar learning, is a process involving a decrease in the synaptic strength between parallel fiber (PF) and Purkinje cells (PCs) induced by the conjunctive activation of PFs and climbing fiber (CF). Multiple signal transduction pathways have been shown to be involved in this process. Activation of PFs terminating on spines in dendritic branchlets leads to glutamate release and activation of both AMPA and mGluRs. Activation of CFs, which make multiple synaptic contacts on proximal dendrites, also via AMPA receptors, opens voltage-gated calcium channels (VGCCs) and causes a generalized influx of calcium. These cellular signals, generated from two different synaptic origins, trigger a cascade of events culminating in a phosphorylation-dependent, long-term reduction in AMPA receptor sensitivity at the PF-PC synapse. This may take place either through receptor internalization and/or through receptor desensitization.

Related pathways:
  Calcium signaling pathway; Glutamatergic synapse

References:
  Ito M. The molecular organization of cerebellar long-term depression. Nat Rev Neurosci 3:896-902 (2002) doi:10.1038/nrn962
  Ito M. Cerebellar long-term depression: characterization, signal transduction, and functional roles. Physiol Rev 81:1143-95 (2001) doi:10.1152/physrev.2001.81.3.1143
  Purves D and Augustine GJ (ed). Neuroscience Sunderland, Mass.:Sinauer Associates (2004)
  Daniel H et al. Cellular mechanisms of cerebellar LTD. Trends Neurosci 21:401-7 (1998) PMID:9735948
  Levenes C et al. Long-term depression of synaptic transmission in the cerebellum: cellular and molecular mechanisms revisited. Prog Neurobiol 55:79-91 (1998) PMID:9602501
  Metzger F and Kapfhammer JP. Protein kinase C: its role in activity-dependent Purkinje cell dendritic development and plasticity. Cerebellum 2:206-14 (2003) doi:10.1080/14734220310016150
